Siroheme biosynthesis in Algoriphagus aquimarinus

Class: Porphyrin-containing compound metabolism. Proteins placed by automatic annotation (unreviewed entries).

Sub-pathway: sirohydrochlorin from precorrin-2
Step 1 of 1: precorrin-2 dehydrogenase (EC 1.3.1.76). Genes: SAMN04489723_10180 (A0A1I0VA63)
  precorrin-2 + NAD(+) = sirohydrochlorin + NADH + 2 H(+) [RHEA:15613]
